2666100.4 (emmamglass/PATHGENN): One carbon pool by folate
Organism: Neisseria brasiliensis
15 reactions and 12 genes.
The model file names no subsystems; reactions are grouped by the subsystem or pathway that their identifiers have in BiGG, VMH, KEGG or MetaCyc, so a group may be only a fragment of its pathway.
Gene identifiers with a prefix, such as nbl:GJV52_04845, appear to be sequence matches in KEGG and can belong to other species.

- 5-Formyltetrahydrofolate + ATP => 5-10-Methenyltetrahydrofolate + ADP + Phosphate in the cytosol. 5-Formyltetrahydrofolate Cyclo-Ligase (EC 6.3.3.2), encoded by nbl:GJV52_04845.
- N-Formyl-GAR + 2 H+ + Tetrahydrofolate <=> GAR + H2O + 5-10-Methenyltetrahydrofolate in the cytosol. N2-Formyl-N1-(5-phospho-D-ribosyl)glycinamide formyltransferase (EC 2.1.2.2), encoded by nbl:GJV52_08795.
- H+ + 10-Formyltetrahydrofolate <=> H2O + 5-10-Methenyltetrahydrofolate in the cytosol. Methenyltetrahydrofolate Cyclohydrolase (EC 3.5.4.9), encoded by nbl:GJV52_04015.
- NADPH + 5-10-Methenyltetrahydrofolate <=> NADP + 5-10-Methylenetetrahydrofolate in the cytosol. Methylenetetrahydrofolate Dehydrogenase (Nadp+) (EC 1.5.1.5), encoded by nbl:GJV52_04015.
- NADH + H+ + 5-10-Methylenetetrahydrofolate <=> 5-Methyltetrahydrofolate + NAD in the cytosol. 5-Methyltetrahydrofolate:Nad+ Oxidoreductase (EC 1.5.1.20), encoded by nbl:GJV52_09790.
- NADPH + H+ + 5-10-Methylenetetrahydrofolate <=> NADP + 5-Methyltetrahydrofolate in the cytosol. 5,10-methylenetetrahydrofolate reductase (FADH)-(NADP) (EC 1.5.1.20), encoded by nbl:GJV52_09790.
- H+ + 5-Formyltetrahydrofolate => H2O + 5-10-Methenyltetrahydrofolate in the cytosol. RXN-6321 (EC 2.1.2.10), encoded by mym:A176_000558 or nbl:GJV52_02680.
- 10-Formyltetrahydrofolate + L-Methionyl-tRNA <=> Tetrahydrofolate + N-Formylmethionyl-tRNA + H+ in the cytosol. 10-Formyltetrahydrofolate:L-methionyl-tRNA N-formyltransferase (EC 2.1.2.9), encoded by nbl:GJV52_06280 or srb:P148_SR1C001G0826 or exm:U719_10860.
- Folate + 2 NADPH + 2 H+ <=> 2 NADP + Tetrahydrofolate in the cytosol. 5,6,7,8-Tetrahydrofolate:Nadp+ Oxidoreductase (EC 1.5.1.3), encoded by nbl:GJV52_06125 or this:HZT40_08735.
- NADP + Tetrahydrofolate <=> NADPH + H+ + Dihydrofolate in the cytosol. 5,6,7,8-tetrahydrofolate:NADP+ oxidoreductase (EC 1.5.1.3), encoded by nbl:GJV52_06125 or this:HZT40_08735.
- NAD + Dihydrofolate <=> NADH + H+ + Folate in the cytosol. Dihydrofolate:NAD+ oxidoreductase (EC 1.5.1.3), encoded by nbl:GJV52_06125 or this:HZT40_08735.
- 2 NAD + Tetrahydrofolate <=> 2 NADH + 2 H+ + Folate in the cytosol. 5,6,7,8-Tetrahydrofolate:NAD+ oxidoreductase (EC 1.5.1.3), encoded by nbl:GJV52_06125 or this:HZT40_08735.
- NADP + Dihydrofolate <=> NADPH + H+ + Folate in the cytosol. Dihydrofolate:NADP+ oxidoreductase (EC 1.5.1.3), encoded by nbl:GJV52_06125 or this:HZT40_08735.
- NADH + H+ + Dihydrofolate <=> NAD + Tetrahydrofolate in the cytosol. 5,6,7,8-Tetrahydrofolate:NAD+ oxidoreductase (EC 1.5.1.3), encoded by nbl:GJV52_06125 or this:HZT40_08735.
- ATP + Formate + Tetrahydrofolate <=> ADP + Phosphate + 10-Formyltetrahydrofolate in the cytosol. Formate--Tetrahydrofolate Ligase (EC 6.3.4.3), encoded by nbl:GJV52_07985.